S-adenosylmethioninamine biosynthesis in Bambusicola thoracicus

Class: Amine and polyamine biosynthesis. Proteins placed by automatic annotation (unreviewed entries).

Sub-pathway: S-adenosylmethioninamine from S-adenosyl-L-methionine
Step 1 of 1: adenosylmethionine decarboxylase (EC 4.1.1.50). Genes: CIB84_006717 (A0A2P4SZJ9)
  S-adenosyl-L-methionine + H(+) = S-adenosyl 3-(methylsulfanyl)propylamine + CO2 [RHEA:15981]
